Pathway: Butanoate metabolism - Fuerstiella marisgermanici
KEGG pathway fmr00650
Organism: Fuerstiella marisgermanici (Prokaryotes > Bacteria > Planctomycetota > Fuerstiella)
Derived from the reference map by orthology, which does not show that the pathway is active here.
Class: Metabolism > Carbohydrate metabolism

GABA (gamma-Aminobutyrate) shunt (module M00027, partly present):
Step 1: L-Glutamate => 4-Aminobutanoate. Reaction R00261. No gene is listed for this step.
Step 2: 4-Aminobutanoate <=> Succinate semialdehyde. 4-Aminobutanoate + 2-Oxoglutarate <=> Succinate semialdehyde + L-Glutamate (R01648, EC 2.6.1.19). Catalysed by 4-aminobutyrate aminotransferase / (S)-3-amino-2-methylpropionate transaminase / 5-aminovalerate transaminase: gabT (Fuma_06382).
Step 3: Succinate semialdehyde => Succinate. Succinate semialdehyde + NAD+ + H2O <=> Succinate + NADH + H+ (R00713, EC 1.2.1.16). Catalysed by succinate-semialdehyde dehydrogenase / glutarate-semialdehyde dehydrogenase: gabD_1 (Fuma_01884), gabD_2 (Fuma_03241). Alternatively: Succinate semialdehyde + NADP+ + H2O <=> Succinate + NADPH + H+ (R00714, EC 1.2.1.16, 1.2.1.79). Catalysed by succinate-semialdehyde dehydrogenase / glutarate-semialdehyde dehydrogenase: gabD_1, gabD_2.

Further reactions:
  Acetyl-CoA <=> Acetoacetyl-CoA. 2 Acetyl-CoA <=> CoA + Acetoacetyl-CoA (R00238, EC 2.3.1.9). Catalysed by acetyl-CoA C-acetyltransferase: Fuma_00226, thlA (Fuma_03275).
  Succinate <=> Fumarate. Quinone + Succinate <=> Hydroquinone + Fumarate (R02164, EC 1.3.5.1). Catalysed by succinate dehydrogenase flavoprotein subunit: frdA_2 (Fuma_04582), frdA_1 (Fuma_00166); succinate dehydrogenase iron-sulfur subunit: frdB_2 (Fuma_04581), frdB_1 (Fuma_00165); succinate dehydrogenase cytochrome b subunit: Fuma_04583, Fuma_00167.
  Pyruvate => (S)-2-Acetolactate. (S)-2-Acetolactate + CO2 <=> 2 Pyruvate (R00226, EC 2.2.1.6). Catalysed by acetolactate synthase I/II/III large subunit: ilvB (Fuma_02390); acetolactate synthase I/III small subunit: ilvH (Fuma_04212).
  Pyruvate => Acetyl-CoA. 2 Reduced ferredoxin + Acetyl-CoA + CO2 + 2 H+ <=> 2 Oxidized ferredoxin + Pyruvate + CoA (R01196, EC 1.2.7.1, 1.2.7.11). Catalysed by 2-oxoglutarate/2-oxoacid ferredoxin oxidoreductase subunit alpha: korA (Fuma_06668); 2-oxoglutarate/2-oxoacid ferredoxin oxidoreductase subunit beta: korB (Fuma_06669); pyruvate-ferredoxin/flavodoxin oxidoreductase: nifJ (Fuma_01331).
  Crotonoyl-CoA <=> (S)-3-Hydroxybutanoyl-CoA. (S)-3-Hydroxybutanoyl-CoA <=> Crotonoyl-CoA + H2O (R03026, EC 4.2.1.17). Catalysed by 3-hydroxyacyl-CoA dehydrogenase / enoyl-CoA hydratase / 3-hydroxybutyryl-CoA epimerase: fadJ (Fuma_00227).
  (S)-3-Hydroxybutanoyl-CoA <=> Acetoacetyl-CoA. (S)-3-Hydroxybutanoyl-CoA + NAD+ <=> Acetoacetyl-CoA + NADH + H+ (R01975, EC 1.1.1.35). Catalysed by 3-hydroxyacyl-CoA dehydrogenase / enoyl-CoA hydratase / 3-hydroxybutyryl-CoA epimerase: fadJ.
  (S)-3-Hydroxybutanoyl-CoA <=> (R)-3-Hydroxybutanoyl-CoA (R03276, EC 5.1.2.3). Catalysed by 3-hydroxyacyl-CoA dehydrogenase / enoyl-CoA hydratase / 3-hydroxybutyryl-CoA epimerase: fadJ.
